Lysine metabolism in Ornithinimicrobium pekingense DSM 21552
Subsystem of EMBL GEMs Ornithinimicrobium pekingense DSM 21552, a genome-scale metabolic model of Ornithinimicrobium pekingense DSM 21552. It holds 6 reactions and 5 genes.
The model file names no subsystems; reactions are grouped by the subsystem or pathway that their identifiers have in BiGG, VMH, KEGG or MetaCyc, so a group may be only a fragment of its pathway.

reaction | equation | compartment | EC | gene rule | PMID
Lysine oxygenase | L-Lysine + O2 -> CO2 + H+ + H2O + 5-Aminopentanamide | cytosol | 1.13.12.2 | - | -
APENTAMAH | H2O + 5-Aminopentanamide -> 5-Aminopentanoate + Ammonia | cytosol | 3.5.1.30 | WP_022922937.1 | -
5-aminopentanoate:2-oxoglutarate aminotransferase | 2-Oxoglutarate + 5-Aminopentanoate <-> L-Glutamate + 5-Oxopentanoate | cytosol | 2.6.1.48 | WP_022922700.1 | -
Glutarate-semialdehyde:NAD+ oxidoreductase | H2O + NAD+ + 5-Oxopentanoate -> 2 H+ + NADH + Glutarate | cytosol | 1.2.1.20 | WP_022922648.1 or WP_022922701.1 | -
Glutaryl-CoA synthetase | ATP + CoA + Glutarate -> ADP + Phosphate + Glutaryl-CoA | cytosol | 6.2.1.6 | - | -
Glutaryl-CoA dehydrogenase (citosol) | FAD + H+ + Glutaryl-CoA -> Crotonoyl-CoA + CO2 + FADH2 | cytosol | 1.3.99.7 | WP_029202608.1 | -